A KEGG organism pathway
Organism: Ectothiorhodospira haloalkaliphila (Prokaryotes > Bacteria > other Gammaproteobacteria > Ectothiorhodospira)
The steps and any description are KEGG's general ones. This genome's genes are matched to them by orthology.
Only part of this genome's gene assignments is listed here.

Reactions:
Palmitoyl-CoA => Hexadecanoic acid. Palmitoyl-CoA + H2O <=> CoA + Hexadecanoic acid (R01274, EC 3.1.2.2, 3.1.2.-). Catalysed by acyl-CoA thioesterase I: M911_07065, M911_08085.

This pathway is Biosynthesis of unsaturated fatty acids - Ectothiorhodospira haloalkaliphila.
KEGG pathway hhc01040
Class: Metabolism > Lipid metabolism
